Hopanoid biosynthesis in Texcoconibacillus texcoconensis

Class: Secondary metabolite biosynthesis. Proteins placed by automatic annotation (unreviewed entries).

Other members. Genes: HNQ41_001325 (A0A840QP28)
